Menaquinone biosynthesis in Legionella spiritensis

Class: Quinol/quinone metabolism. Proteins placed by automatic annotation (unreviewed entries).

Sub-pathway: menaquinol from 1,4-dihydroxy-2-naphthoate
Step 2 of 2: demethylmenaquinone methyltransferase (EC 2.1.1.163); 2-methoxy-6-polyprenyl-1,4-benzoquinol methylase (EC 2.1.1.201). Genes: ubiE (Lspi_2855, A0A0W0YXD2)
  a 2-demethylmenaquinol + S-adenosyl-L-methionine = a menaquinol + S-adenosyl-L-homocysteine + H(+) [RHEA:42640]
  a 2-methoxy-6-(all-trans-polyprenyl)benzene-1,4-diol + S-adenosyl-L-methionine = a 5-methoxy-2-methyl-3-(all-trans-polyprenyl)benzene-1,4-diol + S-adenosyl-L-homocysteine + H(+) [RHEA:28286]
